AGORA2 Klebsiella oxytoca CAV1099: Sulfur metabolism
Organism: Klebsiella oxytoca CAV1099
7 reactions and 10 genes.
Reactions are grouped by the subsystem they have in other AGORA2 strains.

1. Sulfate adenyltransferase (SADT2), EC 2.7.7.4
   ATP + GTP + H2O + sulfate → 5-adenylyl sulfate(2-) + GDP + phosphate + Diphosphate  (cytoplasm)
   Genes: Klebsiella_oxytoca_CAV1099__.RAST.CDS.4749 and Klebsiella_oxytoca_CAV1099__.RAST.CDS.4750
   MetaNetX MNXR69878

2. sulfite reductase (NADPH2) (SULR), EC 1.8.2.2
   3 H2O + Hydrogen sulfide + 3 NADP+ ⇌ 5 H+ + 3 NADPH + Sulfite  (cytoplasm)
   Genes: Klebsiella_oxytoca_CAV1099__.RAST.CDS.4736 and Klebsiella_oxytoca_CAV1099__.RAST.CDS.4737
   MetaNetX MNXR84247

3. Thiosulfate Sulfurtransferase (THSFST), EC 2.8.1.1
   hydrogen cyanide + thiosulfate(2-) ⇌ H+ + Sulfite + thiocyanate  (cytoplasm)
   Genes: Klebsiella_oxytoca_CAV1099__.RAST.CDS.3898
   MetaNetX MNXR68599

4. Taurine dioxygenase (TAUDO), EC 1.14.11.17
   2-Oxoglutarate + O2 + Taurine → Aminoacetaldehyde + CO2 + H+ + Sulfite + Succinate  (cytoplasm)
   Genes: Klebsiella_oxytoca_CAV1099__.RAST.CDS.2309
   MetaNetX MNXR69939

5. FMN-dependent monooxygenase taurine (TFMO2)
   Reduced FMN + O2 + Taurine → Aminoacetaldehyde + FMN + H2O + H+ + Sulfite  (cytoplasm)
   Genes: Klebsiella_oxytoca_CAV1099__.RAST.CDS.95 or Klebsiella_oxytoca_CAV1099__.RAST.CDS.4707
   MetaNetX MNXR82821

6. AMP,sulfite:thioredoxin-disulfide oxidoreductase(adenosine-5-phosphosulfate-forming) (PAAMOR), EC 1.8.4.10
   H2O + Phosphoadenosine phosphosulfate + Reduced thioredoxin → AMP + 2 H+ + phosphate + Sulfite + Oxidized thioredoxin  (cytoplasm)
   Genes: Klebsiella_oxytoca_CAV1099__.RAST.CDS.4738 and unknown gene
   MetaNetX MNXR81713

7. Thioredoxin reductase (EC 1.8.1.9) (TRDRr)
   H+ + NADPH + Oxidized thioredoxin ⇌ NADP+ + Reduced thioredoxin  (cytoplasm)
   Genes: Klebsiella_oxytoca_CAV1099__.RAST.CDS.1506
   MetaNetX MNXR84310

Genes: Klebsiella_oxytoca_CAV1099__.RAST.CDS.4738, Klebsiella_oxytoca_CAV1099__.RAST.CDS.4749, Klebsiella_oxytoca_CAV1099__.RAST.CDS.4750, Klebsiella_oxytoca_CAV1099__.RAST.CDS.4736, Klebsiella_oxytoca_CAV1099__.RAST.CDS.4737, Klebsiella_oxytoca_CAV1099__.RAST.CDS.2309, Klebsiella_oxytoca_CAV1099__.RAST.CDS.95, Klebsiella_oxytoca_CAV1099__.RAST.CDS.4707, Klebsiella_oxytoca_CAV1099__.RAST.CDS.3898, Klebsiella_oxytoca_CAV1099__.RAST.CDS.1506